XMP biosynthesis via salvage pathway in Afipia broomeae ATCC 49717

Class: Purine metabolism. Proteins placed by automatic annotation (unreviewed entries).

Sub-pathway: XMP from xanthine
Step 1 of 1: xanthine phosphoribosyltransferase (EC 2.4.2.22); hypoxanthine phosphoribosyltransferase (EC 2.4.2.8). Genes: gpt (HMPREF9695_02568, K8P962)
  XMP + diphosphate = xanthine + 5-phospho-alpha-D-ribose 1-diphosphate [RHEA:10800]
  GMP + diphosphate = guanine + 5-phospho-alpha-D-ribose 1-diphosphate [RHEA:25424]
  IMP + diphosphate = hypoxanthine + 5-phospho-alpha-D-ribose 1-diphosphate [RHEA:17973]
